One subsystem of AGORA2 Enterococcus faecalis ERR2230105, a genome-scale metabolic model of Enterococcus faecalis ERR2230105, version 2.01: 17 reactions and 22 genes.

1. acetaldehyde dehydrogenase (acetylating), EC 1.2.1.10
   Acetaldehyde + CoA + NAD+ <-> Acetyl-CoA + H+ + NADH  (cytosol)
   Genes: ERR2230105.contigs.RAST.CDS.412 or ERR2230105.contigs.RAST.CDS.2638

2. Acetyl-CoA:carbon-dioxide ligase (ADP-forming), EC 6.4.1.2
   Acetyl-CoA + Carboxybiotin-carboxyl-carrier protein -> Holocarboxylase (biotin covalent bound to Lys residue of apoC) + Malonyl-CoA  (cytosol)
   Genes: ERR2230105.contigs.RAST.CDS.140 and ERR2230105.contigs.RAST.CDS.141

3. Pyruvate-flavodoxin oxidoreductase (EC 1.2.7.-), EC 1.2.7.1
   Acetyl-CoA + CO2 + Reduced ferredoxin <-> CoA + Oxidized ferredoxin + H+ + Pyruvate  (cytosol)
   Genes: ERR2230105.contigs.RAST.CDS.2352 or ERR2230105.contigs.RAST.CDS.1784

4. pyruvate formate lyase, EC 2.3.1.54
   CoA + Pyruvate -> Acetyl-CoA + Formate  (cytosol)
   Genes: ERR2230105.contigs.RAST.CDS.2649 or ERR2230105.contigs.RAST.CDS.2650

5. phosphotransacetylase, EC 2.3.1.8
   Acetyl-CoA + phosphate <-> Acetyl phosphate + CoA  (cytosol)
   Genes: ERR2230105.contigs.RAST.CDS.809

6. acetate kinase, EC 2.7.2.1
   Acetate + ATP <-> Acetyl phosphate + ADP  (cytosol)
   Genes: ERR2230105.contigs.RAST.CDS.2245

7. alcohol dehydrogenase (glycerol), EC 1.1.1.1
   D-Glyceraldehyde + H+ + NADH <-> Glycerol + NAD+  (cytosol)
   Genes: ERR2230105.contigs.RAST.CDS.412 or ERR2230105.contigs.RAST.CDS.2629

8. alcohol dehydrogenase (butanol), EC 1.1.1.-
   butanol + NAD+ <-> Butanal + H+ + NADH  (cytosol)
   Genes: unknown gene and ERR2230105.contigs.RAST.CDS.308

9. Dihydroxyacetone phosphotransferase, EC 2.7.1.121
   glycerone + Phosphoenolpyruvate -> Dihydroxyacetone phosphate + Pyruvate  (cytosol)
   Genes: ERR2230105.contigs.RAST.CDS.214 or ERR2230105.contigs.RAST.CDS.214 or ERR2230105.contigs.RAST.CDS.216 or ERR2230105.contigs.RAST.CDS.215

10. Methylglyoxal Synthase, EC 4.2.3.3
   Dihydroxyacetone phosphate -> methylglyoxal + phosphate  (cytosol)
   Genes: ERR2230105.contigs.RAST.CDS.799

11. Lactoylglutathione Lyase, EC 4.4.1.5
   Reduced glutathione + methylglyoxal -> (R)-S-lactoylglutathionate(1-)  (cytosol)
   Genes: ERR2230105.contigs.RAST.CDS.2113

12. Hydroxyacylglutathione Hydrolase, EC 3.1.2.6
   H2O + (R)-S-lactoylglutathionate(1-) -> Reduced glutathione + H+ + D-lactate  (cytosol)
   Genes: ERR2230105.contigs.RAST.CDS.1708

13. Lactaldehyde Dehydrogenase, EC 1.2.1.22
   H2O + (S)-lactaldehyde + NAD+ -> 2 H+ + L-lactate + NADH  (cytosol)
   Genes: ERR2230105.contigs.RAST.CDS.92

14. L-Lactate dehydrogenase, irreversible
   2 Ferricytochrome c + L-lactate -> 2 Ferrocytochrome C + 2 H+ + Pyruvate  (cytosol)
   Genes: ERR2230105.contigs.RAST.CDS.1470 or ERR2230105.contigs.RAST.CDS.91

15. L-Lactate dehydrogenase (ubiquinone), EC 1.1.2.3
   L-lactate + Ubiquinone-8 -> Pyruvate + Ubiquinol-8  (cytosol)
   Genes: ERR2230105.contigs.RAST.CDS.1470 or ERR2230105.contigs.RAST.CDS.91

16. L-Lactate dehydrogenase (menaquinone), EC 1.1.2.3
   L-lactate + Menaquinone 8 -> Menaquinol 8 + Pyruvate  (cytosol)
   Genes: ERR2230105.contigs.RAST.CDS.1470 or ERR2230105.contigs.RAST.CDS.91

17. Malic Enzyme (NADP), EC 1.1.1.40
   L-malate + NADP+ -> CO2 + NADPH + Pyruvate  (cytosol)
   Genes: ERR2230105.contigs.RAST.CDS.2174

Subsystem: Pyruvate metabolism